advanced sleep phase syndrome 3
Mus musculus, Rat Genome Database disease ontology annotations

An advanced sleep phase syndrome that has material basis in heterozygous mutation in the PER3 gene on chromosome 1p36.23.

Identifier: DOID:0110013
Synonyms: familial advanced sleep phase syndrome 3; FASPS3; PER3-RELATED CONDITION
Parent terms: is a advanced sleep phase syndrome; is a genetic disease
Evidence codes: ISO sequence orthology

Genes annotated directly (1):
- Per3 (period circadian clock 3): ISO from OMIM; ISO from ClinVar PMID:25741868
